# Biosynthesis of unsaturated fatty acids - Pseudomonas aeruginosa SCV20265
KEGG pathway paes01040
Organism: Pseudomonas aeruginosa SCV20265 (Prokaryotes > Bacteria > other Gammaproteobacteria > Pseudomonas)
Derived from the reference map by orthology, which does not show that the pathway is active here.
Class: Metabolism > Lipid metabolism

Reactions
Palmitoyl-CoA => Hexadecanoic acid. Palmitoyl-CoA + H2O <=> CoA + Hexadecanoic acid (R01274, EC 3.1.2.2, 3.1.2.20, 3.1.2.-). Catalysed by acyl-CoA thioesterase I: SCV20265_2251; acyl-CoA thioesterase II: SCV20265_1051; acyl-CoA thioesterase: SCV20265_6099.
Stearoyl-CoA => Oleoyl-CoA. Stearoyl-CoA + 2 Ferrocytochrome b5 + Oxygen + 2 H+ <=> Oleoyl-CoA + 2 Ferricytochrome b5 + 2 H2O (R02222, EC 1.14.19.1). Catalysed by stearoyl-CoA desaturase (Delta-9 desaturase): SCV20265_0296.
Links Stearoyl-CoA and Oleoyl-CoA. Stearoyl-CoA + NADPH + H+ + Oxygen <=> Oleoyl-CoA + NADP+ + 2 H2O (R12048, EC 1.14.19.-). Catalysed by NADPH-dependent stearoyl-CoA 9-desaturase: SCV20265_5548; stearoyl-CoA 9-desaturase NADPH oxidoreductase: SCV20265_5549.
Palmitoyl-CoA => Palmitoleoyl-CoA. Palmitoyl-CoA + 2 Ferrocytochrome b5 + Oxygen + 2 H+ <=> Palmitoleoyl-CoA + 2 Ferricytochrome b5 + 2 H2O (R12173, EC 1.14.19.1). Catalysed by stearoyl-CoA desaturase (Delta-9 desaturase): SCV20265_0296.
